Pantothenate and CoA biosynthesis - Archaeon GW2011_AR10
KEGG pathway agw00770
Organism: Archaeon GW2011_AR10 (Prokaryotes > Archaea > unclassified Archaea)
The steps and any description are KEGG's general ones. This genome's genes are matched to them by orthology.
Class: Metabolism > Metabolism of cofactors and vitamins

## Coenzyme A biosynthesis, archaea, 2-oxoisovalerate => 4-phosphopantoate => CoA (module M00914, partly present)
Step 1: 3-Methyl-2-oxobutanoic acid => 2-Dehydropantoate. 5,10-Methylenetetrahydrofolate + 3-Methyl-2-oxobutanoic acid + H2O <=> Tetrahydrofolate + 2-Dehydropantoate (R01226, EC 2.1.2.11). Catalysed by 3-methyl-2-oxobutanoate hydroxymethyltransferase: panB (QT03_C0001G0398).
Step 2: 2-Dehydropantoate <=> (R)-Pantoate. (R)-Pantoate + NADP+ <=> 2-Dehydropantoate + NADPH + H+ (R02472, EC 1.1.1.169). Catalysed by 2-dehydropantoate 2-reductase: QT03_C0001G0401.
Step 3: (R)-Pantoate => (R)-4-Phosphopantoate. ATP + (R)-Pantoate <=> ADP + (R)-4-Phosphopantoate (R09378, EC 2.7.1.169). Catalysed by pantoate kinase: QT03_C0001G0029.
Step 4: (R)-4-Phosphopantoate => D-4'-Phosphopantothenate. ATP + (R)-4-Phosphopantoate + beta-Alanine <=> AMP + Diphosphate + D-4'-Phosphopantothenate (R09379, EC 6.3.2.36). Catalysed by 4-phosphopantoate---beta-alanine ligase: QT03_C0001G0028.
Step 5: D-4'-Phosphopantothenate => (R)-4'-Phosphopantothenoyl-L-cysteine. CTP + D-4'-Phosphopantothenate + L-Cysteine <=> CMP + Diphosphate + (R)-4'-Phosphopantothenoyl-L-cysteine (R04231, EC 6.3.2.5). Catalysed by phosphopantothenoylcysteine decarboxylase / phosphopantothenate---cysteine ligase: QT03_C0001G0960.
Step 6: (R)-4'-Phosphopantothenoyl-L-cysteine => Pantetheine 4'-phosphate. (R)-4'-Phosphopantothenoyl-L-cysteine <=> Pantetheine 4'-phosphate + CO2 (R03269, EC 4.1.1.36). Catalysed by phosphopantothenoylcysteine decarboxylase / phosphopantothenate---cysteine ligase: QT03_C0001G0960.
Step 7: Pantetheine 4'-phosphate <=> Dephospho-CoA. ATP + Pantetheine 4'-phosphate <=> Diphosphate + Dephospho-CoA (R03035, EC 2.7.7.3). Catalysed by pantetheine-phosphate adenylyltransferase: QT03_C0001G0994.
Step 8: Dephospho-CoA => CoA. Reaction R12608. No gene is listed for this step.

## Further reactions
  L-Valine <=> 3-Methyl-2-oxobutanoic acid. L-Valine + 2-Oxoglutarate <=> 3-Methyl-2-oxobutanoic acid + L-Glutamate (R01214, EC 2.6.1.42). Catalysed by branched-chain amino acid aminotransferase: ilvE (QT03_C0001G0400).
  Dephospho-CoA => CoA. ATP + Dephospho-CoA <=> ADP + CoA (R00130, EC 2.7.1.24). Catalysed by dephospho-CoA kinase: QT03_C0001G0995.
  Pyruvate => (S)-2-Acetolactate. (S)-2-Acetolactate + CO2 <=> 2 Pyruvate (R00226, EC 2.2.1.6). Catalysed by acetolactate synthase I/II/III large subunit: ilvB (QT03_C0001G0662).
